Organism: Cribrihabitans marinus. Proteins placed by automatic annotation (unreviewed entries).

Member: D-alanine--D-alanine ligase (EC 6.3.2.4). Genes: ddl (SAMN05444007_105206, A0A1H6ZTU9)
  2 D-alanine + ATP = D-alanyl-D-alanine + ADP + phosphate + H(+) [RHEA:11224]
Member: UDP-N-acetylmuramate dehydrogenase (EC 1.3.1.98). Genes: murB (SAMN05444007_105207, A0A1H6ZNW6)
  UDP-N-acetyl-alpha-D-muramate + NADP(+) = UDP-N-acetyl-3-O-(1-carboxyvinyl)-alpha-D-glucosamine + NADPH + H(+) [RHEA:12248]
Member: glutamate racemase (EC 5.1.1.3). Genes: murI (SAMN05444007_103206, A0A1H6VXN5)
  L-glutamate = D-glutamate [RHEA:12813]
Member: UDP-N-acetylmuramoyl-L-alanine--D-glutamate ligase (EC 6.3.2.9). Genes: murD (SAMN05444007_105216, A0A1H7A2Z0)
  UDP-N-acetyl-alpha-D-muramoyl-L-alanine + D-glutamate + ATP = UDP-N-acetyl-alpha-D-muramoyl-L-alanyl-D-glutamate + ADP + phosphate + H(+) [RHEA:16429]
Member: UDP-N-acetylglucosamine 1-carboxyvinyltransferase (EC 2.5.1.7). Genes: murA (SAMN05444007_10736, A0A1H7BJU8)
  phosphoenolpyruvate + UDP-N-acetyl-alpha-D-glucosamine = UDP-N-acetyl-3-O-(1-carboxyvinyl)-alpha-D-glucosamine + phosphate [RHEA:18681]
Member: UDP-N-acetylmuramate--L-alanine ligase (EC 6.3.2.8). Genes: murC (SAMN05444007_105212, A0A1H6ZUI0)
  UDP-N-acetyl-alpha-D-muramate + L-alanine + ATP = UDP-N-acetyl-alpha-D-muramoyl-L-alanine + ADP + phosphate + H(+) [RHEA:23372]
Member: UDP-N-acetylmuramoyl-L-alanyl-D-glutamate--2,6-diaminopimelate ligase (EC 6.3.2.13). Genes: murE (SAMN05444007_105219, A0A1H6ZSD1)
  UDP-N-acetyl-alpha-D-muramoyl-L-alanyl-D-glutamate + meso-2,6-diaminopimelate + ATP = UDP-N-acetyl-alpha-D-muramoyl-L-alanyl-gamma-D-glutamyl-meso-2,6-diaminopimelate + ADP + phosphate + H(+) [RHEA:23676]
Member: peptidoglycan glycosyltransferase (EC 2.4.99.28). Genes: SAMN05444007_101321 (A0A1H6QWP0), SAMN05444007_104215 (A0A1H6XYP8), SAMN05444007_107197 (A0A1H7BUG4), mrdB (SAMN05444007_108155, A0A1H7CVE6), mtgA (SAMN05444007_111129, A0A1H7DP69)
  [GlcNAc-(1->4)-Mur2Ac(oyl-L-Ala-gamma-D-Glu-L-Lys-D-Ala-D-Ala)](n)-di-trans,octa-cis-undecaprenyl diphosphate + beta-D-GlcNAc-(1->4)-Mur2Ac(oyl-L-Ala-gamma-D-Glu-L-Lys-D-Ala-D-Ala)-di-trans,octa-cis-undecaprenyl diphosphate = [GlcNAc-(1->4)-Mur2Ac(oyl-L-Ala-gamma-D-Glu-L-Lys-D-Ala-D-Ala)](n+1)-di-trans,octa-cis-undecaprenyl diphosphate + di-trans,octa-cis-undecaprenyl diphosphate + H(+) [RHEA:23708]
Member: UDP-N-acetylmuramoyl-tripeptide--D-alanyl-D-alanine ligase (EC 6.3.2.10). Genes: murF (SAMN05444007_105218, A0A1H7A102)
  D-alanyl-D-alanine + UDP-N-acetyl-alpha-D-muramoyl-L-alanyl-gamma-D-glutamyl-meso-2,6-diaminopimelate + ATP = UDP-N-acetyl-alpha-D-muramoyl-L-alanyl-gamma-D-glutamyl-meso-2,6-diaminopimeloyl-D-alanyl-D-alanine + ADP + phosphate + H(+) [RHEA:28374]
Member: phospho-N-acetylmuramoyl-pentapeptide-transferase (EC 2.7.8.13). Genes: mraY (SAMN05444007_105217, A0A1H6ZQ12)
  UDP-N-acetyl-alpha-D-muramoyl-L-alanyl-gamma-D-glutamyl-meso-2,6-diaminopimeloyl-D-alanyl-D-alanine + di-trans,octa-cis-undecaprenyl phosphate = di-trans,octa-cis-undecaprenyl diphospho-N-acetyl-alpha-D-muramoyl-L-alanyl-D-glutamyl-meso-2,6-diaminopimeloyl-D-alanyl-D-alanine + UMP [RHEA:28386]
Member: undecaprenyldiphospho-muramoylpentapeptide beta-N-acetylglucosaminyltransferase (EC 2.4.1.227). Genes: murG (SAMN05444007_105213, A0A1H6ZPC3)
  di-trans,octa-cis-undecaprenyl diphospho-N-acetyl-alpha-D-muramoyl-L-alanyl-D-glutamyl-meso-2,6-diaminopimeloyl-D-alanyl-D-alanine + UDP-N-acetyl-alpha-D-glucosamine = di-trans,octa-cis-undecaprenyl diphospho-[N-acetyl-alpha-D-glucosaminyl-(1->4)]-N-acetyl-alpha-D-muramoyl-L-alanyl-D-glutamyl-meso-2,6-diaminopimeloyl-D-alanyl-D-alanine + UDP + H(+) [RHEA:31227]
Other members. Genes: SAMN05444007_10166 (A0A1H6QA30), SAMN05444007_101104 (A0A1H6QD96), SAMN05444007_10163 (A0A1H6QMB3), SAMN05444007_102456 (A0A1H6U915), SAMN05444007_103182 (A0A1H6VGG3), SAMN05444007_104110 (A0A1H6XSM8), SAMN05444007_104325 (A0A1H6YNB1), murJ (SAMN05444007_108138, A0A1H7CRJ5), SAMN05444007_108192 (A0A1H7CUX3), SAMN05444007_11732 (A0A1H7E041)

Pathway: peptidoglycan biosynthesis (cell wall biogenesis) in Cribrihabitans marinus.
